Polypeptide chain elongation in Halobacillus faecis

Class: Protein biosynthesis. Proteins placed by automatic annotation (unreviewed entries).

Other members. Genes: efp (HFA01_03690, A0A511WLY4)
